S-adenosylmethioninamine biosynthesis in Sporothrix schenckii ATCC 58251

Class: Amine and polyamine biosynthesis. Proteins placed by automatic annotation (unreviewed entries).

Other members. Genes: HMPREF1624_02166 (U7Q192)
